GMP biosynthesis in Streptomyces cacaoi

Class: Purine metabolism. Proteins placed by automatic annotation (unreviewed entries).

Sub-pathway: GMP from XMP (L-Gln route)
Step 1 of 1: GMP synthase (glutamine-hydrolyzing) (EC 6.3.5.2). Genes: guaA (SCA03_13700, A0A4Y3QV57)
  XMP + L-glutamine + ATP + H2O = GMP + L-glutamate + AMP + diphosphate + 2 H(+) [RHEA:11680]
